Organism: Cytobacillus depressus. Proteins placed by automatic annotation (unreviewed entries).

Sub-pathway: allantoate from (S)-allantoin
Step 1 of 1: allantoinase (EC 3.5.2.5). Genes: allB (F7731_14115, A0A6L3V493), allB (F7731_06450, A0A6L3V742), allB (F7731_06445, A0A6L3V9N7), allB (F7731_01355, A0A6L3VAN2), allB (F7731_01360, A0A6L3VBU3)
  (S)-allantoin + H2O = allantoate + H(+) [RHEA:17029]

Pathway: (S)-allantoin degradation (nitrogen metabolism) in Cytobacillus depressus.
